Os02g0189300
Organism: Oryza sativa Japonica Group

Receptors in cell-cell communication lists:
SCAMP5 (Secretory carrier-associated membrane protein 5): listed by PlantPhoneDB; from orthologs
SCAMP6 (Secretory carrier-associated membrane protein 6): listed by PlantPhoneDB; from orthologs